Organism: Brevibacterium marinum. Proteins placed by automatic annotation (unreviewed entries).

Sub-pathway: (S)-dihydroorotate from bicarbonate
Step 1 of 3: carbamoyl-phosphate synthase (glutamine-hydrolyzing) (EC 6.3.5.5); glutaminase (EC 3.5.1.2). Genes: carA (BKA07_002590, A0A846S1J0)
  hydrogencarbonate + L-glutamine + 2 ATP + H2O = carbamoyl phosphate + L-glutamate + 2 ADP + phosphate + 2 H(+) [RHEA:18633]
  L-glutamine + H2O = L-glutamate + NH4(+) [RHEA:15889]
Step 1 of 3: carbamoyl-phosphate synthase (glutamine-hydrolyzing) (EC 6.3.5.5); carbamoyl-phosphate synthase (ammonia) (EC 6.3.4.16). Genes: carB (BKA07_002589, A0A846RTW1)
  hydrogencarbonate + L-glutamine + 2 ATP + H2O = carbamoyl phosphate + L-glutamate + 2 ADP + phosphate + 2 H(+) [RHEA:18633]
  hydrogencarbonate + NH4(+) + 2 ATP = carbamoyl phosphate + 2 ADP + phosphate + 2 H(+) [RHEA:18029]
Step 2 of 3: aspartate carbamoyltransferase (EC 2.1.3.2). Genes: pyrB (BKA07_002593, A0A846S3H3)
  carbamoyl phosphate + L-aspartate = N-carbamoyl-L-aspartate + phosphate + H(+) [RHEA:20013]
Step 3 of 3: dihydroorotase (EC 3.5.2.3). Genes: pyrC (BKA07_002592, A0A846S9T6)
  (S)-dihydroorotate + H2O = N-carbamoyl-L-aspartate + H(+) [RHEA:24296]

Sub-pathway: orotate from (S)-dihydroorotate (quinone route)
Step 1 of 1: dihydroorotate dehydrogenase (quinone) (EC 1.3.5.2). Genes: pyrD (BKA07_002416, A0A846S5M9)
  (S)-dihydroorotate + a quinone = orotate + a quinol [RHEA:30187]

Sub-pathway: UMP from orotate
Step 1 of 2: orotate phosphoribosyltransferase (EC 2.4.2.10). Genes: pyrE (BKA07_000960, A0A846RWV0)
  orotidine 5'-phosphate + diphosphate = orotate + 5-phospho-alpha-D-ribose 1-diphosphate [RHEA:10380]
Step 2 of 2: orotidine-5'-phosphate decarboxylase (EC 4.1.1.23). Genes: pyrF (BKA07_002588, A0A846S3F9)
  orotidine 5'-phosphate + H(+) = UMP + CO2 [RHEA:11596]

Pathway: UMP biosynthesis via de novo pathway (pyrimidine metabolism) in Brevibacterium marinum.
